N-glycan degradation in Hemisphaericaspora subhashii

Class: Glycan metabolism. Proteins placed by automatic annotation (unreviewed entries).

Other members. Genes: J8A68_002618 (A0A8J5QCT6)
